Pathway: Pantothenate and CoA biosynthesis - Paenibacillus elgii
KEGG pathway pelg00770
Organism: Paenibacillus elgii (Prokaryotes > Bacteria > Bacilli > Paenibacillus)
Genes are placed on KEGG's reference pathway by orthology. The organism may not use every step.
Only part of this genome's gene assignments is listed here.
Class: Metabolism > Metabolism of cofactors and vitamins

## Pantothenate biosynthesis, valine/L-aspartate => pantothenate (module M00119, complete in this genome)
1. L-Valine <=> 3-Methyl-2-oxobutanoic acid. Reaction R01214.
2. 3-Methyl-2-oxobutanoic acid => 2-Dehydropantoate. 5,10-Methylenetetrahydrofolate + 3-Methyl-2-oxobutanoic acid + H2O <=> Tetrahydrofolate + 2-Dehydropantoate (R01226, EC 2.1.2.11). Catalysed by 3-methyl-2-oxobutanoate hydroxymethyltransferase: panB (ACJ7K1_12730).
3. 2-Dehydropantoate <=> (R)-Pantoate. Reaction R02472.
4. New starting compound: L-Aspartate => beta-Alanine. L-Aspartate <=> beta-Alanine + CO2 (R00489, EC 4.1.1.11). Catalysed by aspartate 1-decarboxylase: panD (ACJ7K1_12740).
5. (R)-Pantoate + beta-Alanine => Pantothenate. ATP + (R)-Pantoate + beta-Alanine <=> AMP + Diphosphate + Pantothenate (R02473, EC 6.3.2.1). Catalysed by pantoate--beta-alanine ligase: panC (ACJ7K1_12735).

## Coenzyme A biosynthesis, pantothenate => CoA (module M00120, complete in this genome)
1. Pantothenate => D-4'-Phosphopantothenate. ATP + Pantothenate <=> ADP + D-4'-Phosphopantothenate (R03018, EC 2.7.1.33). Catalysed by type I pantothenate kinase: coaA (ACJ7K1_04485).
2. D-4'-Phosphopantothenate => (R)-4'-Phosphopantothenoyl-L-cysteine. Reaction R04230 or R04231.
3. (R)-4'-Phosphopantothenoyl-L-cysteine => Pantetheine 4'-phosphate. Reaction R03269.
4. Pantetheine 4'-phosphate <=> Dephospho-CoA. ATP + Pantetheine 4'-phosphate <=> Diphosphate + Dephospho-CoA (R03035, EC 2.7.7.3). Catalysed by pantetheine-phosphate adenylyltransferase: coaD (ACJ7K1_19135).
5. Dephospho-CoA => CoA. ATP + Dephospho-CoA <=> ADP + CoA (R00130, EC 2.7.1.24). Catalysed by dephospho-CoA kinase: coaE (ACJ7K1_08700).

## Further reactions
- CoA + Apo-[acyl-carrier protein] => Acyl-carrier protein + Adenosine 3',5'-bisphosphate. CoA + Apo-[acyl-carrier protein] <=> Adenosine 3',5'-bisphosphate + Acyl-carrier protein (R01625, EC 2.7.8.7). Catalysed by holo-[acyl-carrier protein] synthase: acpS (ACJ7K1_07470), acpS (ACJ7K1_29020).
- Pyruvate => (S)-2-Acetolactate. (S)-2-Acetolactate + CO2 <=> 2 Pyruvate (R00226, EC 2.2.1.6). Catalysed by acetolactate synthase I/III small subunit: ilvN (ACJ7K1_00680), ilvN (ACJ7K1_27595).
- (S)-2-Acetolactate => (R)-2,3-Dihydroxy-3-methylbutanoate. (R)-2,3-Dihydroxy-3-methylbutanoate + NADP+ <=> (S)-2-Acetolactate + NADPH + H+ (R04439, EC 1.1.1.86). Catalysed by ketol-acid reductoisomerase: ilvC (ACJ7K1_27590).
- (R)-2,3-Dihydroxy-3-methylbutanoate => 3-Methyl-2-oxobutanoic acid. (R)-2,3-Dihydroxy-3-methylbutanoate <=> 3-Methyl-2-oxobutanoic acid + H2O (R04441, EC 4.2.1.9). Catalysed by dihydroxy-acid dehydratase: ilvD (ACJ7K1_06230).
- 3-Ureidopropionate => beta-Alanine. 3-Ureidopropionate + H2O <=> beta-Alanine + CO2 + Ammonia (R00905, EC 3.5.1.6). Catalysed by beta-ureidopropionase / N-carbamoyl-L-amino-acid hydrolase: ACJ7K1_02915.
- Pantetheine => Pantetheine 4'-phosphate. ATP + Pantetheine <=> ADP + Pantetheine 4'-phosphate (R02971, EC 2.7.1.33). Catalysed by type I pantothenate kinase: coaA.
- N-((R)-Pantothenoyl)-L-cysteine => (R)-4'-Phosphopantothenoyl-L-cysteine. ATP + N-((R)-Pantothenoyl)-L-cysteine <=> ADP + (R)-4'-Phosphopantothenoyl-L-cysteine (R04391, EC 2.7.1.33). Catalysed by type I pantothenate kinase: coaA.

## Modules complete in this genome
- Valine/isoleucine biosynthesis, pyruvate => valine / 2-oxobutanoate => isoleucine (M00019)
- Pantothenate biosynthesis, valine/L-aspartate => pantothenate (M00119)
- Coenzyme A biosynthesis, pantothenate => CoA (M00120)
